iYali4 (Yarrowia_lipolytica_W29-GEM): Pentose and glucuronate interconversions
Organism: Yarrowia lipolytica CLIB122
6 reactions and 3 genes.

- NAD + xylitol => D-xylulose + H+ + NADH in the cytoplasm. xylitol dehydrogenase (D-xyulose-forming), encoded by YALI0E12463g.
- ATP + D-xylulose => ADP + D-xylulose 5-phosphate + H+ in the cytoplasm. xylulokinase, encoded by YALI0F10923g.
- D-xylulose + H+ + NADH <=> D-arabinitol + NAD in the cytoplasm. arabinitol dehydrogenase, no gene assigned.
- H2O + 2 NAD + UDP-D-glucose <=> UDP-D-glucuronate + 3 H+ + 2 NADH in the cytoplasm. UDP-glucose:NAD+ 6-oxidoreductase, encoded by YALI0D02321g.
- ADP + D-erythrose 4-phosphate <=> erythrose + ATP in the cytoplasm. erythrose kinase, no gene assigned.
- erythrose + H+ + NADH <=> erythritol + NAD in the cytoplasm. erythrose reductase, no gene assigned.